Photobacterium_phosphoreum_MAG_01__testmultiplegenomes_RAST_fbamodel_SEED_model (TheMEMOLab/SalmonMicrobialGenomeAtlas_SMGA): Valine, leucine and isoleucine biosynthesis
Organism: Photobacterium phosphoreum
11 reactions and 14 genes.
The model file names no subsystems; reactions are grouped by the subsystem or pathway that their identifiers have in BiGG, VMH, KEGG or MetaCyc, so a group may be only a fragment of its pathway.

1. 2 3 Dihydroxy 3 methylpentanoate NADP plus oxidoreductase isomerizing (rxn03435_c0), EC 1.1.1.86
   NADP + 2,3-Dihydroxy-3-methylvalerate <=> NADPH + H+ + (R)-3-Hydroxy-3-methyl-2-oxopentanoate  (cytosol_0)
   Genes: Photobacterium_phosphoreum_MAG_01__testmultiplegenomes.RAST.CDS.1348

2. L-Valine:pyruvate aminotransferase (rxn00904_c0), EC 2.6.1.66
   Pyruvate + L-Valine <=> L-Alanine + 3-Methyl-2-oxobutanoate  (cytosol_0)
   Genes: Photobacterium_phosphoreum_MAG_01__testmultiplegenomes.RAST.CDS.864

3. acetyl CoA 3 methyl 2 oxobutanoate C acetyltransferase thioester hydrolysing carboxymethyl forming (rxn00902_c0), EC 2.3.3.13, 4.1.3.12
   H2O + Acetyl-CoA + 3-Methyl-2-oxobutanoate => CoA + H+ + 2-Isopropylmalate  (cytosol_0)
   Genes: Photobacterium_phosphoreum_MAG_01__testmultiplegenomes.RAST.CDS.1092

4. 2-Isopropylmalate hydro-lyase (rxn02789_c0), EC 4.2.1.33
   2-Isopropylmalate <=> H2O + 2-Isopropylmaleate  (cytosol_0)
   Genes: Photobacterium_phosphoreum_MAG_01__testmultiplegenomes.RAST.CDS.1095 or (Photobacterium_phosphoreum_MAG_01__testmultiplegenomes.RAST.CDS.1095 and Photobacterium_phosphoreum_MAG_01__testmultiplegenomes.RAST.CDS.1094) or Photobacterium_phosphoreum_MAG_01__testmultiplegenomes.RAST.CDS.1094

5. 3-Isopropylmalate hydro-lyase (rxn02811_c0), EC 4.2.1.33
   3-Isopropylmalate <=> H2O + 2-Isopropylmaleate  (cytosol_0)
   Genes: Photobacterium_phosphoreum_MAG_01__testmultiplegenomes.RAST.CDS.1095 or (Photobacterium_phosphoreum_MAG_01__testmultiplegenomes.RAST.CDS.1094 and Photobacterium_phosphoreum_MAG_01__testmultiplegenomes.RAST.CDS.1095) or Photobacterium_phosphoreum_MAG_01__testmultiplegenomes.RAST.CDS.1094

6. 3-Isopropylmalate:NAD+ oxidoreductase (rxn03062_c0), EC 1.1.1.85
   NAD + 3-Isopropylmalate <=> NADH + H+ + 2-isopropyl-3-oxosuccinate  (cytosol_0)
   Genes: Photobacterium_phosphoreum_MAG_01__testmultiplegenomes.RAST.CDS.1093

7. 2-Oxo-4-methyl-3-carboxypentanoate decarboxylation (rxn01208_c0)
   H+ + 2-isopropyl-3-oxosuccinate => CO2 + 4MOP  (cytosol_0)
   Genes: unknown gene

8. 2 3 Dihydroxy 3 methylpentanoate hydro lyase (rxn03437_c0), EC 4.2.1.9
   2,3-Dihydroxy-3-methylvalerate => H2O + 3MOP  (cytosol_0)
   Genes: Photobacterium_phosphoreum_MAG_01__testmultiplegenomes.RAST.CDS.900 or Photobacterium_phosphoreum_MAG_01__testmultiplegenomes.RAST.CDS.1045

9. 2R 3S 3 methylmalate NAD plus oxidoreductase (rxn00735_c0), EC 1.1.1.85
   NADH + CO2 + 2-Oxobutyrate <=> NAD + D-erythro-3-Methylmalate  (cytosol_0)
   Genes: Photobacterium_phosphoreum_MAG_01__testmultiplegenomes.RAST.CDS.1093

10. 2 3 Dihydroxy 3 methylbutanoate NADP plus oxidoreductase isomerizing (rxn03068_c0), EC 1.1.1.86
   NADP + 2,3-Dihydroxy-isovalerate <=> NADPH + H+ + 2-Oxo-3-hydroxyisovalerate  (cytosol_0)
   Genes: Photobacterium_phosphoreum_MAG_01__testmultiplegenomes.RAST.CDS.1348

11. pyruvate 2 oxobutanoate acetaldehydetransferase decarboxylating (rxn08043_c0), EC 2.2.1.6
   Pyruvate + H+ + 2-Oxobutyrate => CO2 + 2-Aceto-2-hydroxybutanoate  (cytosol_0)
   Genes: (Photobacterium_phosphoreum_MAG_01__testmultiplegenomes.RAST.CDS.903 or Photobacterium_phosphoreum_MAG_01__testmultiplegenomes.RAST.CDS.1088 or Photobacterium_phosphoreum_MAG_01__testmultiplegenomes.RAST.CDS.1043) or (Photobacterium_phosphoreum_MAG_01__testmultiplegenomes.RAST.CDS.1087 or Photobacterium_phosphoreum_MAG_01__testmultiplegenomes.RAST.CDS.902 or Photobacterium_phosphoreum_MAG_01__testmultiplegenomes.RAST.CDS.1044)

Genes: Photobacterium_phosphoreum_MAG_01__testmultiplegenomes.RAST.CDS.1092, Photobacterium_phosphoreum_MAG_01__testmultiplegenomes.RAST.CDS.1348, Photobacterium_phosphoreum_MAG_01__testmultiplegenomes.RAST.CDS.864, Photobacterium_phosphoreum_MAG_01__testmultiplegenomes.RAST.CDS.1095, Photobacterium_phosphoreum_MAG_01__testmultiplegenomes.RAST.CDS.1094, Photobacterium_phosphoreum_MAG_01__testmultiplegenomes.RAST.CDS.1093, Photobacterium_phosphoreum_MAG_01__testmultiplegenomes.RAST.CDS.900, Photobacterium_phosphoreum_MAG_01__testmultiplegenomes.RAST.CDS.1045, Photobacterium_phosphoreum_MAG_01__testmultiplegenomes.RAST.CDS.903, Photobacterium_phosphoreum_MAG_01__testmultiplegenomes.RAST.CDS.1088, Photobacterium_phosphoreum_MAG_01__testmultiplegenomes.RAST.CDS.1043, Photobacterium_phosphoreum_MAG_01__testmultiplegenomes.RAST.CDS.1087, Photobacterium_phosphoreum_MAG_01__testmultiplegenomes.RAST.CDS.902, Photobacterium_phosphoreum_MAG_01__testmultiplegenomes.RAST.CDS.1044